Iron-sulfur cluster biosynthesis in Hymenobacter lapidiphilus

Class: Cofactor biosynthesis. Proteins placed by automatic annotation (unreviewed entries).

Member: cysteine desulfurase (EC 2.8.1.7). Genes: iscS (HW554_03790, A0A7Y7PM32)
  (sulfur carrier)-H + L-cysteine = (sulfur carrier)-SH + L-alanine [RHEA:43892]
